oxalate degradation VI

Organism: Malus domestica
Source: MdomesticaCyc enzyme list, placed on PMN pathways by enzyme name (computationally predicted pathway/genome database)

Identifier: PWY-7985
Pathway class: Oxalate Degradation
Evidence in the reference record: computational

Summary (from the reference record of this pathway):
Oxalate is the most oxidized two-carbon compound. It is made in high concentrations by some plants and fungi and can reach high micromolar concentrations in soil. Oxalate is toxic to mammals but is metabolized by many bacteria and plants by various pathways. In high concentrations, it causes death in humans and animals because of its corrosive effects, while smaller amounts can cause various pathological disorders, including hyperoxaluria, calcium oxalate stones, pyridoxine deficiency, and even renal failure. In oxalate-accumulating plants, calcium oxalate crystal accumulation occurs in specialized idioblast cells. The crystals are thought to deter herbivore feeding [PMID 16514014] and may also serve a role in regulating free calcium levels [PMID 15862089]. EC 6.2.1.8, oxalate—CoA ligase, the key enzyme in this pathway, was originally reported from extracts of seeds from peas [PMID 13705596, 16655888] and eventually also from lupin, pumpkin and wheat germ [PMID 4288975]. The AAE3 gene that encodes the enzyme in Arabidopsis thaliana was discovered many years later. Assays with several carboxylic and fatty acids yielded very low activity, indicating that the enzyme is highly specific for oxalate. Two mutant strains were shown to have three-fold higher levels of oxalate compared with the wild type and to have reduced and delayed germination, indicating that the enzyme is required in Arabidopsis for oxalate degradation [PMID 22447686]. Studies of the orthologous enzyme from yeast suggested that the enzyme catalyzes the first step in an oxalate degradation pathway. Since no other oxalate degrading enzymes such as EC 4.1.1.2, oxalate decarboxylase, or EC 1.2.3.4, oxalate oxidase, have been found in yeast, the AAE3-dependent pathway of oxalate degradation may be the sole pathway of degrading oxalate to CO2 in yeast [PMID 24291261].

Steps:
1. coenzyme A + oxalate + ATP => oxalyl-CoA + diphosphate + AMP (EC 6.2.1.8; OXALATE--COA-LIGASE-RXN)
   enzyme: oxalate--CoA ligase, encoded by MD03G1280800, MD05G1098700, MD06G1079100
2. H+ + oxalyl-CoA => CO2 + formyl-CoA (EC 4.1.1.8; OXALYL-COA-DECARBOXYLASE-RXN)
   enzyme: oxalyl-CoA decarboxylase, encoded by MD09G1258100, MD00G1054500
3. H2O + formyl-CoA => H+ + formate + coenzyme A (EC 3.1.2.10; FORMYL-COA-HYDROLASE-RXN)
   no enzyme is linked to this step in the database
4. formate + NAD+ => CO2 + NADH (EC 1.17.1.9; 1.2.1.2-RXN)
   enzyme: formate dehydrogenase, encoded by MD09G1034400, MD17G1034800

Genes (7): MD03G1280800, MD05G1098700, MD06G1079100, MD09G1258100, MD00G1054500, MD09G1034400, MD17G1034800
